Organism: Chenopodium quinoa
Source: MapMan bin assignment (MapMan store resource 546)

Genes assigned to this bin (4):
aur62006079-ra aur62021674-ra aur62019415-ra aur62008420-ra

MapMan bin: RNA biosynthesis > transcriptional regulation > NIN-like  transcription factor superfamily > transcription factor (RKD)
Identifier: 15.5.6.1
Parent bin: RNA biosynthesis > transcriptional regulation > NIN-like  transcription factor superfamily
